AGORA2 Gardnerella vaginalis JCP7672: Vitamin B6 metabolism
Organism: Gardnerella vaginalis JCP7672
3 reactions and 4 genes.
Reactions are grouped by the subsystem they have in other AGORA2 strains.

1. 4-Hydroxy-L-threonine synthase (4HTHRS), EC 4.2.3.1
   Water + O-Phospho-4-hydroxy-L-threonine -> 4-Hydroxy-L-threonine + hydrogenphosphate  (cytoplasm)
   Genes: HMPREF1575_RS03665
   MetaNetX MNXR239

2. Erythrose 4-phosphate dehydrogenase (E4PD), EC 1.2.1.72
   D-Erythrose 4-phosphate + Water + Nicotinamide adenine dinucleotide <-> 4-Phospho-D-erythronate + 2 proton + Nicotinamide adenine dinucleotide - reduced  (cytoplasm)
   Genes: HMPREF1575_RS04955
   MetaNetX MNXR1822

3. Pyridoxine biosynthesis glutamine amidotransferase (PLPS), EC 2.4.2.-
   Glyceraldehyde 3-phosphate + L-glutamine + D-ribulose 5-phosphate(2-) -> L-glutamate + 3 Water + proton + hydrogenphosphate + Pyridoxal 5-phosphate  (cytoplasm)
   Genes: HMPREF1575_RS02965 or HMPREF1575_RS02960
   MetaNetX MNXR79873

Genes: HMPREF1575_RS03665, HMPREF1575_RS04955, HMPREF1575_RS02965, HMPREF1575_RS02960